Mannose type O-glycan biosynthesis - Sorex fumeus (smoky shrew)
KEGG pathway sfum00515
Organism: Sorex fumeus (smoky shrew) (Eukaryotes > Animals > Mammals > Eulipotyphla)
The steps and any description are KEGG's general ones. This genome's genes are matched to them by orthology.
Class: Metabolism > Glycan biosynthesis and metabolism

[O-glycan biosynthesis, mannose type (core M3) (module M00872, complete in this genome)]
1. Dolichyl phosphate D-mannose + [Protein]-L-serine => (Man)1 (Ser/Thr)1. Dolichyl phosphate D-mannose + [Protein]-L-serine <=> Dolichyl phosphate + G13027 (R07620, EC 2.4.1.109). Catalysed by dolichyl-phosphate-mannose-protein mannosyltransferase: POMT1 (130018019), POMT2 (130041330).
2. (Man)1 (Ser/Thr)1 => (GlcNAc)1 (Man)1 (Ser/Thr)1. UDP-N-acetyl-D-glucosamine + G13027 <=> UDP + G13087 (R11407, EC 2.4.1.312). Catalysed by protein O-mannose beta-1,4-N-acetylglucosaminyltransferase: POMGNT2 (130037333).
3. (GlcNAc)1 (Man)1 (Ser/Thr)1 => O-mannose core M3. G13087 + UDP-N-acetyl-D-galactosamine <=> O-mannose core M3 + UDP (R12292, EC 2.4.1.313). Catalysed by beta-1,3-N-acetylgalactosaminyltransferase 2: B3GALNT2 (130022911).
4. O-mannose core M3 => Phospho-core M3. O-mannose core M3 + ATP <=> Phospho-core M3 + ADP (R12293, EC 2.7.1.183). Catalysed by glycoprotein-mannosyl O6-kinase: POMK (130026137).
5. New starting compound: CTP + D-Ribitol 5-phosphate => CDP-ribitol. CTP + D-Ribitol 5-phosphate <=> Diphosphate + CDP-ribitol (R02921, EC 2.7.7.40). Catalysed by D-ribitol-5-phosphate cytidylyltransferase: CRPPA (130027573).
6. CDP-ribitol + Phospho-core M3 => (GalNAc)1 (GlcNAc)1 (Man)1 (Rib-ol)1 (P)2 (Ser/Thr)1. Phospho-core M3 + CDP-ribitol <=> G13093 + CMP (R12294, EC 2.7.8.-). Catalysed by fukutin: FKTN (130026489).
7. (GalNAc)1 (GlcNAc)1 (Man)1 (Rib-ol)1 (P)2 (Ser/Thr)1 => (GalNAc)1 (GlcNAc)1 (Man)1 (Rib-ol)2 (P)3 (Ser/Thr)1. G13093 + CDP-ribitol <=> G13094 + CMP (R12295, EC 2.7.8.-). Catalysed by fukutin-related protein: FKRP (130044364).
8. (GalNAc)1 (GlcNAc)1 (Man)1 (Rib-ol)2 (P)3 (Ser/Thr)1 => (GalNAc)1 (GlcNAc)1 (Man)1 (Rib-ol)2 (Xyl)1 (P)3 (Ser/Thr)1. UDP-D-xylose + G13094 <=> UDP + G13095 (R12244, EC 2.4.2.61). Catalysed by alpha-dystroglycan beta1,4-xylosyltransferase: RXYLT1 (130038932).
9. (GalNAc)1 (GlcNAc)1 (Man)1 (Rib-ol)2 (Xyl)1 (P)3 (Ser/Thr)1 => (GalNAc)1 (GlcA)1 (GlcNAc)1 (Man)1 (Rib-ol)2 (Xyl)1 (P)3 (Ser/Thr)1. G13095 + UDP-D-glucuronate <=> G13096 + UDP (R12296, EC 2.4.1.-). Catalysed by beta-1,4-glucuronyltransferase 1: B4GAT1 (130039969).
10. (GalNAc)1 (GlcA)1 (GlcNAc)1 (Man)1 (Rib-ol)2 (Xyl)1 (P)3 (Ser/Thr)1 => (GalNAc)1 (GlcA)1 (GlcNAc)1 (Man)1 (Rib-ol)2 (Xyl)2 (P)3 (Ser/Thr)1. G13096 + UDP-D-xylose <=> G13097 + UDP (R12297, EC 2.4.2.-). Catalysed by glycosyltransferase-like protein LARGE: LARGE2 (130041127), LARGE1 (130042507).
11. (GalNAc)1 (GlcA)1 (GlcNAc)1 (Man)1 (Rib-ol)2 (Xyl)2 (P)3 (Ser/Thr)1 => (GalNAc)1 (GlcA)2 (GlcNAc)1 (Man)1 (Rib-ol)2 (Xyl)2 (P)3 (Ser/Thr)1. G13097 + UDP-D-glucuronate <=> G13098 + UDP (R12298, EC 2.4.1.-). Catalysed by glycosyltransferase-like protein LARGE: LARGE2, LARGE1.

[Further reactions]
(Man)1 (Ser/Thr)1 => (GlcNAc)1 (Man)1 (Ser/Thr)1. UDP-N-acetyl-D-glucosamine + G13027 <=> UDP + G13026 (R07619, EC 2.4.1.-). Catalysed by beta-1,2-N-acetylglucosaminyltransferase: POMGNT1 (130039064).
(GlcNAc)1 (Man)1 (Ser/Thr)1 => (GlcNAc)2 (Man)1 (Ser/Thr)1. UDP-N-acetyl-D-glucosamine + G13026 <=> UDP + G13028 (R07621, EC 2.4.1.-). Catalysed by mannosyl alpha-1,6-glycoprotein beta-1,6-N-acetyl-glucosaminyltransferase, isozyme B: MGAT5B (130024713).

[Other genes on the map]
B3GAT1 (130025588): (RefSeq) galactosylgalactosylxylosylprotein 3-beta-glucuronosyltransferase 1 isoform X1 [K00735; EC 2.4.1.135]
ST3GAL3 (130039045): (RefSeq) CMP-N-acetylneuraminate-beta-1,4-galactoside alpha-2,3-sialyltransferase isoform X1 [K00781; EC 2.4.3.6]
FUT9 (130033467): (RefSeq) 4-galactosyl-N-acetylglucosaminide 3-alpha-L-fucosyltransferase 9 [K03663; EC 2.4.1.152]
B4GALT1 (130026393): (RefSeq) beta-1,4-galactosyltransferase 1 [K07966; EC 2.4.1.22, 2.4.1.90, 2.4.1.38, 2.4.1.-]
B4GALT2 (130039105): (RefSeq) beta-1,4-galactosyltransferase 2 [K07967; EC 2.4.1.22, 2.4.1.90, 2.4.1.38, 2.4.1.-]
B4GALT3 (130045072): (RefSeq) beta-1,4-galactosyltransferase 3 [K07968; EC 2.4.1.90, 2.4.1.38, 2.4.1.-]
CHST10 (130026102): carbohydrate 3-sulfotransferase 10 [K09674; EC 2.8.2.-]
B3GAT2 (130019096): (RefSeq) galactosylgalactosylxylosylprotein 3-beta-glucuronosyltransferase 2 [K10157; EC 2.4.1.135]

[Modules complete in this genome]
O-glycan biosynthesis, mannose type (core M3) (M00872)
